KBase model GCF_000591055.1: Transport
Organism: Natronomonas moolapensis 8.8.11
41 reactions and 22 genes.
The model file names no subsystems; reactions are grouped by the subsystem or pathway that their identifiers have in BiGG, VMH, KEGG or MetaCyc, so a group may be only a fragment of its pathway.

reaction | equation | compartment | EC | gene rule | PMID
rxn10344_c0: Lead (Pb+2) ABC transporter | H2O [cytosol] + ATP [cytosol] + Pb [cytosol] → ADP [cytosol] + Phosphate [cytosol] + H+ [cytosol] + Pb [extracellular space] | several | - | NMLP_RS08510 and NMLP_RS06310 and NMLP_RS10870 and NMLP_RS07070 and NMLP_RS10990 | -
rxn05542_c0: oligopeptide-transporting ATPase | H2O [cytosol] + ATP [cytosol] + L-alanylglycine [extracellular space] → ADP [cytosol] + Phosphate [cytosol] + H+ [cytosol] + L-alanylglycine [cytosol] | several | 3.6.3.23, 3.A.1.5.- | NMLP_RS02370 or NMLP_RS02365 or NMLP_RS06675 | -
rxn05545_c0: Dipeptide transport via ABC system (ala-thr) | H2O [cytosol] + ATP [cytosol] + ala-L-Thr-L [extracellular space] → ADP [cytosol] + Phosphate [cytosol] + H+ [cytosol] + ala-L-Thr-L [cytosol] | several | 3.A.1.5.- | NMLP_RS02370 or NMLP_RS02365 or NMLP_RS06675 | -
rxn11268_c0: phosphate ABC transporter permease protein | PPi [cytosol] + H+ [cytosol] → PPi [extracellular space] + H+ [extracellular space] | several | - | NMLP_RS06305 and NMLP_RS05425 | -
rxn05541_c0: Dipeptide transport via ABC system (ala-glu) | H2O [cytosol] + ATP [cytosol] + ala-L-glu-L [extracellular space] → ADP [cytosol] + Phosphate [cytosol] + H+ [cytosol] + ala-L-glu-L [cytosol] | several | 3.A.1.5.- | NMLP_RS02370 or NMLP_RS02365 or NMLP_RS06675 | -
rxn05539_c0: oligopeptide-transporting ATPase | H2O [cytosol] + ATP [cytosol] + Cys-Gly [extracellular space] → ADP [cytosol] + Phosphate [cytosol] + H+ [cytosol] + Cys-Gly [cytosol] | several | 3.6.3.23, 3.A.1.5.- | NMLP_RS02370 or NMLP_RS02365 or NMLP_RS06675 | -
rxn05466_c0: Ammonia transport via diffusion | NH3 [extracellular space] ⇌ NH3 [cytosol] | several | - | NMLP_RS13820 | -
rxn05585_c0: hexanesulfonate transport via ABC system | H2O [cytosol] + ATP [cytosol] + hexanesulfonate [extracellular space] → ADP [cytosol] + Phosphate [cytosol] + H+ [cytosol] + hexanesulfonate [cytosol] | several | - | NMLP_RS11950 | -
rxn05535_c0: oligopeptide-transporting ATPase | H2O [cytosol] + ATP [cytosol] + Gly-Met [extracellular space] → ADP [cytosol] + Phosphate [cytosol] + H+ [cytosol] + Gly-Met [cytosol] | several | 3.6.3.23, 3.A.1.5.- | NMLP_RS02370 or NMLP_RS02365 or NMLP_RS06675 | -
rxn10113_c0: cytochrome oxidase bo3 (ubiquinol-8: 2.5 protons) | 0.5 O2 [cytosol] + 2.5 H+ [cytosol] + Ubiquinol-8 [cytosol] → H2O [cytosol] + 2.5 H+ [extracellular space] + Ubiquinone-8 [cytosol] | several | - | sdhC [NMLP_RS04665] | -
rxn05533_c0: oligopeptide-transporting ATPase | H2O [cytosol] + ATP [cytosol] + ala-L-asp-L [extracellular space] → ADP [cytosol] + Phosphate [cytosol] + H+ [cytosol] + ala-L-asp-L [cytosol] | several | 3.6.3.23, 3.A.1.5.- | NMLP_RS02370 or NMLP_RS02365 or NMLP_RS06675 | -
rxn12850_c0: Gly-Phe ABC transporters | H2O [cytosol] + ATP [cytosol] + Gly-Phe [extracellular space] → ADP [cytosol] + Phosphate [cytosol] + H+ [cytosol] + Gly-Phe [cytosol] | several | 3.A.1.5.- | NMLP_RS02370 or NMLP_RS02365 or NMLP_RS06675 | -
rxn12848_c0: Gly-Cys ABC transporters | H2O [cytosol] + ATP [cytosol] + Gly-Cys [extracellular space] → ADP [cytosol] + Phosphate [cytosol] + H+ [cytosol] + Gly-Cys [cytosol] | several | 3.A.1.5.- | NMLP_RS02370 or NMLP_RS02365 or NMLP_RS06675 | -
rxn05547_c0: oligopeptide-transporting ATPase | H2O [cytosol] + ATP [cytosol] + Gly-Gln [extracellular space] → ADP [cytosol] + Phosphate [cytosol] + H+ [cytosol] + Gly-Gln [cytosol] | several | 3.6.3.23, 3.A.1.5.- | NMLP_RS02370 or NMLP_RS02365 or NMLP_RS06675 | -
rxn05515_c0: ATP phosphohydrolase (vitamin B12-importing) | H2O [cytosol] + ATP [cytosol] + Vitamin B12r [extracellular space] → ADP [cytosol] + Phosphate [cytosol] + H+ [cytosol] + Vitamin B12r [cytosol] | several | 3.6.3.33 | btuC [NMLP_RS09945] and NMLP_RS09940 and NMLP_RS09950 | -
rxn10571_c0: Mg2+-importing ATPase | H2O [cytosol] + ATP [cytosol] + Mg [extracellular space] → ADP [cytosol] + Phosphate [cytosol] + H+ [cytosol] + Mg [cytosol] | several | 3.6.3.2, 7.2.2.m | - | -
rxn05312_c0: Inorganic phosphate transporter | Phosphate [cytosol] + H+ [cytosol] → Phosphate [extracellular space] + H+ [extracellular space] | several | 2.A.20.-.- | NMLP_RS06305 and NMLP_RS05425 | -
rxn12851_c0: Gly-Try ABC transporters | H2O [cytosol] + ATP [cytosol] + Gly-Tyr [extracellular space] → ADP [cytosol] + Phosphate [cytosol] + H+ [cytosol] + Gly-Tyr [cytosol] | several | 3.A.1.5.- | NMLP_RS02370 or NMLP_RS02365 or NMLP_RS06675 | -
rxn05544_c0: oligopeptide-transporting ATPase | H2O [cytosol] + ATP [cytosol] + Ala-Leu [extracellular space] → ADP [cytosol] + Phosphate [cytosol] + H+ [cytosol] + Ala-Leu [cytosol] | several | 3.6.3.23, 3.A.1.5.- | NMLP_RS02370 or NMLP_RS02365 or NMLP_RS06675 | -
rxn05171_c0: nitrate-transporting ATPase | H2O [cytosol] + ATP [cytosol] + Nitrate [extracellular space] → ADP [cytosol] + Phosphate [cytosol] + H+ [cytosol] + Nitrate [cytosol] | several | 3.6.3.26, 7.3.2.e | NMLP_RS11945 | -
rxn05599_c0: cysteate transport via ABC system | H2O [cytosol] + ATP [cytosol] + L-Cysteate [extracellular space] → ADP [cytosol] + Phosphate [cytosol] + H+ [cytosol] + L-Cysteate [cytosol] | several | - | NMLP_RS11950 | -
rxn05537_c0: oligopeptide-transporting ATPase | H2O [cytosol] + ATP [cytosol] + gly-asp-L [extracellular space] → ADP [cytosol] + Phosphate [cytosol] + H+ [cytosol] + gly-asp-L [cytosol] | several | 3.6.3.23 | NMLP_RS02370 or NMLP_RS02365 or NMLP_RS06675 | -
rxn05620_c0: MOPS transport via ABC system | H2O [cytosol] + ATP [cytosol] + MOPS [extracellular space] → ADP [cytosol] + Phosphate [cytosol] + H+ [cytosol] + MOPS [cytosol] | several | - | NMLP_RS11950 | -
rxn05201_c0: Hypoxanthine ion-coupled transport | H+ [extracellular space] + HYXN [extracellular space] ⇌ H+ [cytosol] + HYXN [cytosol] | several | - | NMLP_RS02685 | -
rxn05538_c0: Dipeptide transport via ABC system (gly-pro-L) | H2O [cytosol] + ATP [cytosol] + gly-pro-L [extracellular space] → ADP [cytosol] + Phosphate [cytosol] + H+ [cytosol] + gly-pro-L [cytosol] | several | 3.A.1.5.- | NMLP_RS02370 or NMLP_RS02365 or NMLP_RS06675 | -
rxn10043_c0: cytochrome-c oxidase (H+/e- = 2) | 0.5 O2 [cytosol] + 6 H+ [cytosol] + 2 Cytochrome c2+ [cytosol] ⇌ H2O [cytosol] + 4 H+ [extracellular space] + 2 Cytochrome c3+ [cytosol] | several | 1.9.3.1 | NMLP_RS11565 and NMLP_RS11585 and NMLP_RS11580 | -
rxn12849_c0: Gly-Leu ABC transporters | H2O [cytosol] + ATP [cytosol] + Gly-Leu [extracellular space] → ADP [cytosol] + Phosphate [cytosol] + H+ [cytosol] + Gly-Leu [cytosol] | several | 3.A.1.5.- | NMLP_RS02370 or NMLP_RS02365 or NMLP_RS06675 | -
rxn05223_c0: Biotin ABC transporter | H2O [cytosol] + ATP [cytosol] + BIOT [extracellular space] → ADP [cytosol] + Phosphate [cytosol] + H+ [cytosol] + BIOT [cytosol] | several | - | NMLP_RS02580 | -
rxn05468_c0: O2 transport via diffusion | O2 [extracellular space] ⇌ O2 [cytosol] | several | - | - | -
rxn05187_c0: Vitamin ABC transport | H2O [cytosol] + ATP [cytosol] + Vitamin B12 [extracellular space] → ADP [cytosol] + Phosphate [cytosol] + H+ [cytosol] + Vitamin B12 [cytosol] | several | - | btuC [NMLP_RS09945] and NMLP_RS09940 and NMLP_RS09950 | -
rxn05534_c0: Dipeptide transport via ABC system (gly-glu) | H2O [cytosol] + ATP [cytosol] + gly-glu-L [extracellular space] → ADP [cytosol] + Phosphate [cytosol] + H+ [cytosol] + gly-glu-L [cytosol] | several | - | NMLP_RS02370 or NMLP_RS02365 or NMLP_RS06675 | -
rxn05540_c0: oligopeptide-transporting ATPase | H2O [cytosol] + ATP [cytosol] + Ala-Gln [extracellular space] → ADP [cytosol] + Phosphate [cytosol] + H+ [cytosol] + Ala-Gln [cytosol] | several | 3.6.3.23, 3.A.1.5.- | NMLP_RS02370 or NMLP_RS02365 or NMLP_RS06675 | -
rxn05536_c0: Dipeptide transport via ABC system (met-ala) | H2O [cytosol] + ATP [cytosol] + met-L-ala-L [extracellular space] → ADP [cytosol] + Phosphate [cytosol] + H+ [cytosol] + met-L-ala-L [cytosol] | several | 3.A.1.5.- | NMLP_RS02370 or NMLP_RS02365 or NMLP_RS06675 | -
rxn05546_c0: Dipeptide transport via ABC system (gly-asn) | H2O [cytosol] + ATP [cytosol] + gly-asn-L [extracellular space] → ADP [cytosol] + Phosphate [cytosol] + H+ [cytosol] + gly-asn-L [cytosol] | several | 3.A.1.5.- | NMLP_RS02370 or NMLP_RS02365 or NMLP_RS06675 | -
rxn05543_c0: oligopeptide-transporting ATPase | H2O [cytosol] + ATP [cytosol] + Ala-His [extracellular space] → ADP [cytosol] + Phosphate [cytosol] + H+ [cytosol] + Ala-His [cytosol] | several | 3.6.3.23, 3.A.1.5.- | NMLP_RS02370 or NMLP_RS02365 or NMLP_RS06675 | -
rxn05467_c0: CO2 transporter via diffusion | CO2 [extracellular space] ⇌ CO2 [cytosol] | several | - | - | -
rxn10473_c0: chlorideion transport out via diffusion | Cl- [extracellular space] → Cl- [cytosol] | several | - | - | -
rxn10474_c0: cobalt transport in/out via permease (no H+) | Co2+ [extracellular space] → Co2+ [cytosol] | several | - | - | -
rxn05651_c0: sulfate transport in via proton symport | Sulfate [extracellular space] + H+ [extracellular space] → Sulfate [cytosol] + H+ [cytosol] | several | 2.A.53.-.- | - | -
rxn10481_c0: Copper transport via ABC system | H2O [cytosol] + ATP [cytosol] + Cu2+ [extracellular space] → ADP [cytosol] + Phosphate [cytosol] + Cu2+ [cytosol] + H+ [cytosol] | several | - | NMLP_RS08510 and NMLP_RS06310 and NMLP_RS10870 and NMLP_RS07070 and NMLP_RS10990 | -
rxn05528_c0: Copper-transporting ATPase | H2O [cytosol] + ATP [cytosol] + Cu2+ [cytosol] → ADP [cytosol] + Phosphate [cytosol] + Cu2+ [extracellular space] + H+ [cytosol] | several | 3.6.3.-, 3.6.3.4, 3.A.3.-.- | NMLP_RS08510 and NMLP_RS06310 and NMLP_RS10870 and NMLP_RS07070 and NMLP_RS10990 | -

Genes: NMLP_RS08510, NMLP_RS06310, NMLP_RS10870, NMLP_RS07070, NMLP_RS10990, NMLP_RS02370, NMLP_RS02365, NMLP_RS06675, NMLP_RS06305, NMLP_RS05425, NMLP_RS13820, NMLP_RS11950, sdhC, btuC, NMLP_RS09940, NMLP_RS09950, NMLP_RS11945, NMLP_RS02685, NMLP_RS11565, NMLP_RS11585, NMLP_RS11580, NMLP_RS02580